A KEGG organism pathway
Organism: Echinicola vietnamensis (Prokaryotes > Bacteria > Bacteroidota > Echinicola)
The steps and any description are KEGG's general ones. This genome's genes are matched to them by orthology.

Reactions
  (S)-3-Hydroxyhexadecanoyl-CoA <=> 3-Oxopalmitoyl-CoA. (S)-3-Hydroxyhexadecanoyl-CoA + NAD+ <=> 3-Oxopalmitoyl-CoA + NADH + H+ (R04737, EC 1.1.1.35). Catalysed by 3-hydroxyacyl-CoA dehydrogenase: Echvi_1069.
  3-Oxopalmitoyl-CoA <=> Tetradecanoyl-CoA + Acetyl-CoA. Tetradecanoyl-CoA + Acetyl-CoA <=> CoA + 3-Oxopalmitoyl-CoA (R03991, EC 2.3.1.16). Catalysed by acetyl-CoA acyltransferase: Echvi_1071.
  (S)-3-Hydroxytetradecanoyl-CoA <=> 3-Oxotetradecanoyl-CoA. (S)-3-Hydroxytetradecanoyl-CoA + NAD+ <=> 3-Oxotetradecanoyl-CoA + NADH (R04739, EC 1.1.1.35). Catalysed by 3-hydroxyacyl-CoA dehydrogenase: Echvi_1069.
  3-Oxotetradecanoyl-CoA <=> Lauroyl-CoA + Acetyl-CoA. Lauroyl-CoA + Acetyl-CoA <=> CoA + 3-Oxotetradecanoyl-CoA (R03858, EC 2.3.1.16). Catalysed by acetyl-CoA acyltransferase: Echvi_1071.
  (S)-3-Hydroxydodecanoyl-CoA <=> 3-Oxododecanoyl-CoA. (S)-3-Hydroxydodecanoyl-CoA + NAD+ <=> 3-Oxododecanoyl-CoA + NADH + H+ (R04741, EC 1.1.1.35). Catalysed by 3-hydroxyacyl-CoA dehydrogenase: Echvi_1069.
  3-Oxododecanoyl-CoA <=> Decanoyl-CoA + Acetyl-CoA. Decanoyl-CoA + Acetyl-CoA <=> CoA + 3-Oxododecanoyl-CoA (R04742, EC 2.3.1.16). Catalysed by acetyl-CoA acyltransferase: Echvi_1071.
  (S)-Hydroxydecanoyl-CoA <=> 3-Oxodecanoyl-CoA. (S)-Hydroxydecanoyl-CoA + NAD+ <=> 3-Oxodecanoyl-CoA + NADH + H+ (R04743, EC 1.1.1.35). Catalysed by 3-hydroxyacyl-CoA dehydrogenase: Echvi_1069.
  3-Oxodecanoyl-CoA <=> Octanoyl-CoA + Acetyl-CoA. Octanoyl-CoA + Acetyl-CoA <=> CoA + 3-Oxodecanoyl-CoA (R03778, EC 2.3.1.16). Catalysed by acetyl-CoA acyltransferase: Echvi_1071.
  (S)-3-Hydroxyoctanoyl-CoA <=> 3-Oxooctanoyl-CoA. (S)-3-Hydroxyoctanoyl-CoA + NAD+ <=> 3-Oxooctanoyl-CoA + NADH + H+ (R04745, EC 1.1.1.35). Catalysed by 3-hydroxyacyl-CoA dehydrogenase: Echvi_1069.
  3-Oxooctanoyl-CoA <=> Hexanoyl-CoA + Acetyl-CoA. Hexanoyl-CoA + Acetyl-CoA <=> CoA + 3-Oxooctanoyl-CoA (R04747, EC 2.3.1.16). Catalysed by acetyl-CoA acyltransferase: Echvi_1071.
  (S)-Hydroxyhexanoyl-CoA <=> 3-Oxohexanoyl-CoA. (S)-Hydroxyhexanoyl-CoA + NAD+ <=> 3-Oxohexanoyl-CoA + NADH + H+ (R04748, EC 1.1.1.35). Catalysed by 3-hydroxyacyl-CoA dehydrogenase: Echvi_1069.
  3-Oxohexanoyl-CoA <=> Butanoyl-CoA + Acetyl-CoA. Acetyl-CoA + Butanoyl-CoA <=> CoA + 3-Oxohexanoyl-CoA (R01177, EC 2.3.1.16, 2.3.1.9). Catalysed by acetyl-CoA C-acetyltransferase: Echvi_3705; acetyl-CoA acyltransferase: Echvi_1071.
  (S)-3-Hydroxybutanoyl-CoA <=> Acetoacetyl-CoA. (S)-3-Hydroxybutanoyl-CoA + NAD+ <=> Acetoacetyl-CoA + NADH + H+ (R01975, EC 1.1.1.35). Catalysed by 3-hydroxyacyl-CoA dehydrogenase: Echvi_1069.
  Acetoacetyl-CoA <=> Acetyl-CoA. 2 Acetyl-CoA <=> CoA + Acetoacetyl-CoA (R00238, EC 2.3.1.16, 2.3.1.9). Catalysed by acetyl-CoA C-acetyltransferase: Echvi_3705; acetyl-CoA acyltransferase: Echvi_1071.
  Hexadecanoic acid <=> Palmitoyl-CoA. ATP + Hexadecanoic acid + CoA <=> AMP + Palmitoyl-CoA + Diphosphate (R01280, EC 6.2.1.3). Catalysed by long-chain-fatty-acid---CoA ligase: Echvi_2567.
  Glutaryl-CoA => Crotonoyl-CoA. Glutaryl-CoA + FAD <=> FADH2 + Crotonoyl-CoA + CO2 (R02487, EC 1.3.8.6). Catalysed by glutaryl-CoA dehydrogenase: Echvi_0738, Echvi_2990.
  Primary alcohol <=> Aldehyde. Primary alcohol + NAD+ <=> Aldehyde + NADH + H+ (R00623, EC 1.1.1.1). Catalysed by alcohol dehydrogenase, propanol-preferring: Echvi_3219.
  Aldehyde <=> Fatty acid. Aldehyde + NAD+ + H2O <=> Fatty acid + NADH + H+ (R00631, EC 1.2.1.3). Catalysed by aldehyde dehydrogenase (NAD+): Echvi_1497.

Other genes on the map
  Echvi_4558: putative phosphonate catabolism associated alcohol dehydrogenase

This pathway is Fatty acid degradation - Echinicola vietnamensis.
KEGG pathway evi00071
Class: Metabolism > Lipid metabolism

Modules complete in this genome
  beta-Oxidation, acyl-CoA synthesis (M00086)
